Alanine, aspartate and glutamate metabolism - Alcaligenes faecalis ZD02
KEGG pathway afa00250
Organism: Alcaligenes faecalis ZD02 (Prokaryotes > Bacteria > Betaproteobacteria > Alcaligenes)
Projected from a reference pathway through KEGG orthologs, so not all of it need apply to this organism.
Class: Metabolism > Amino acid metabolism

Reactions:
  Succinate semialdehyde => Succinate. Succinate semialdehyde + NAD+ + H2O <=> Succinate + NADH + H+ (R00713, EC 1.2.1.16). Catalysed by succinate-semialdehyde dehydrogenase / glutarate-semialdehyde dehydrogenase: gabD (UZ73_04190), UZ73_11125.
  Succinate semialdehyde => Succinate. Succinate semialdehyde + NADP+ + H2O <=> Succinate + NADPH + H+ (R00714, EC 1.2.1.16, 1.2.1.79). Catalysed by succinate-semialdehyde dehydrogenase / glutarate-semialdehyde dehydrogenase: gabD, UZ73_11125.
  L-Glutamate <=> Ammonia + 2-Oxoglutarate. L-Glutamate + NAD+ + H2O <=> 2-Oxoglutarate + Ammonia + NADH + H+ (R00243, EC 1.4.1.3). Catalysed by glutamate dehydrogenase (NAD(P)+): UZ73_09590.
  L-Glutamate <=> Ammonia + 2-Oxoglutarate. L-Glutamate + NADP+ + H2O <=> 2-Oxoglutarate + Ammonia + NADPH + H+ (R00248, EC 1.4.1.13, 1.4.1.3, 1.4.1.4). Catalysed by glutamate dehydrogenase (NAD(P)+): UZ73_09590; glutamate dehydrogenase (NADP+): UZ73_02065; glutamate synthase (NADPH) large chain: UZ73_08830; glutamate synthase (NADPH) small chain: gltD (UZ73_08835).
  L-Glutamine + 2-Oxoglutarate => L-Glutamate. 2 L-Glutamate + NADP+ <=> L-Glutamine + 2-Oxoglutarate + NADPH + H+ (R00114, EC 1.4.1.13). Catalysed by glutamate synthase (NADPH) large chain: UZ73_08830; glutamate synthase (NADPH) small chain: gltD.
  L-Glutamine => Ammonia + L-Glutamate. L-Glutamine + H2O <=> L-Glutamate + Ammonia (R00256, EC 6.3.5.5). Catalysed by carbamoyl-phosphate synthase large subunit: carB (UZ73_06225); carbamoyl-phosphate synthase small subunit: UZ73_06230.
  L-Glutamine => Carbamoyl phosphate. 2 ATP + L-Glutamine + HCO3- + H2O <=> 2 ADP + Orthophosphate + L-Glutamate + Carbamoyl phosphate (R00575, EC 6.3.5.5). Catalysed by carbamoyl-phosphate synthase large subunit: carB; carbamoyl-phosphate synthase small subunit: UZ73_06230.
  L-Glutamine => D-Glucosamine 6-phosphate. L-Glutamine + D-Fructose 6-phosphate <=> L-Glutamate + D-Glucosamine 6-phosphate (R00768, EC 2.6.1.16). Catalysed by glutamine---fructose-6-phosphate transaminase (isomerizing): UZ73_11770.
  L-Glutamine => 5-Phosphoribosylamine. 5-Phosphoribosylamine + Diphosphate + L-Glutamate <=> L-Glutamine + 5-Phospho-alpha-D-ribose 1-diphosphate + H2O (R01072, EC 2.4.2.14). Catalysed by amidophosphoribosyltransferase: UZ73_00475.
  (S)-1-Pyrroline-5-carboxylate <=> L-Glutamate. (S)-1-Pyrroline-5-carboxylate + NAD+ + 2 H2O <=> L-Glutamate + NADH + H+ (R00707, EC 1.2.1.88). Catalysed by RHH-type transcriptional regulator, proline utilization regulon repressor / proline dehydrogenase / delta 1-pyrroline-5-carboxylate dehydrogenase: putA (UZ73_16660).
  (S)-1-Pyrroline-5-carboxylate <=> L-Glutamate. (S)-1-Pyrroline-5-carboxylate + NADP+ + 2 H2O <=> L-Glutamate + NADPH + H+ (R00708, EC 1.2.1.88). Catalysed by RHH-type transcriptional regulator, proline utilization regulon repressor / proline dehydrogenase / delta 1-pyrroline-5-carboxylate dehydrogenase: putA.
  L-Alanine <=> Pyruvate. L-Alanine + 2-Oxoglutarate <=> Pyruvate + L-Glutamate (R00258, EC 2.6.1.2). Catalysed by alanine-synthesizing transaminase: UZ73_02475.
  L-Aspartate <=> Oxaloacetate. L-Aspartate + 2-Oxoglutarate <=> Oxaloacetate + L-Glutamate (R00355, EC 2.6.1.1). Catalysed by aspartate aminotransferase: UZ73_10465.
  L-Aspartate => Oxaloacetate. L-Aspartate + H2O + Oxygen <=> Oxaloacetate + Ammonia + Hydrogen peroxide (R00357, EC 1.4.3.16). Catalysed by L-aspartate oxidase: UZ73_17700.
  L-Asparagine => L-Aspartate. L-Asparagine + H2O <=> L-Aspartate + Ammonia (R00485, EC 3.5.1.1). Catalysed by L-asparaginase: UZ73_09615.
  L-Aspartate => Fumarate. L-Aspartate <=> Fumarate + Ammonia (R00490, EC 4.3.1.1). Catalysed by aspartate ammonia-lyase: aspA (UZ73_04670).
  L-Aspartate <=> L-Asparagine. ATP + L-Aspartate + L-Glutamine + H2O <=> AMP + Diphosphate + L-Asparagine + L-Glutamate (R00578, EC 6.3.5.4). Catalysed by asparagine synthase (glutamine-hydrolysing): UZ73_07530.
  L-Aspartate => N6-(1,2-Dicarboxyethyl)-AMP. GTP + IMP + L-Aspartate <=> GDP + Orthophosphate + N6-(1,2-Dicarboxyethyl)-AMP (R01135, EC 6.3.4.4). Catalysed by adenylosuccinate synthase: UZ73_01875.
  N6-(1,2-Dicarboxyethyl)-AMP => Fumarate. N6-(1,2-Dicarboxyethyl)-AMP <=> Fumarate + AMP (R01083, EC 4.3.2.2). Catalysed by adenylosuccinate lyase: UZ73_02715.
  L-Aspartate => N-Carbamoyl-L-aspartate. Carbamoyl phosphate + L-Aspartate <=> Orthophosphate + N-Carbamoyl-L-aspartate (R01397, EC 2.1.3.2). Catalysed by aspartate carbamoyltransferase catalytic subunit: UZ73_01350.
  L-Aspartate => N-(L-Arginino)succinate. ATP + L-Citrulline + L-Aspartate <=> AMP + Diphosphate + N-(L-Arginino)succinate (R01954, EC 6.3.4.5). Catalysed by argininosuccinate synthase: UZ73_16485.
  N-(L-Arginino)succinate => Fumarate. N-(L-Arginino)succinate <=> Fumarate + L-Arginine (R01086, EC 4.3.2.1). Catalysed by argininosuccinate lyase: UZ73_00785.

Compounds on the reference map, across all species:
Ammonia; Pyruvate; L-Glutamate; 2-Oxoglutarate; Oxaloacetate; L-Alanine; Succinate; L-Aspartate; L-Glutamine; Fumarate; L-Asparagine; Citrate; Carbamoyl phosphate; Succinate semialdehyde; 4-Aminobutanoate; D-Glucosamine 6-phosphate; D-Aspartate; N-Carbamoyl-L-aspartate; 2-Oxoglutaramate; N-Acetyl-L-aspartate; 2-Oxosuccinamate; 5-Phosphoribosylamine; N-(L-Arginino)succinate; N6-(1,2-Dicarboxyethyl)-AMP; (S)-1-Pyrroline-5-carboxylate; N-Acetylaspartylglutamate; beta-Citryl-L-glutamate; N-Acetylaspartylglutamylglutamate

Related pathways:
  Glycolysis / Gluconeogenesis; Citrate cycle (TCA cycle); Arginine biosynthesis; Purine metabolism; Pyrimidine metabolism; Glycine, serine and threonine metabolism; Monobactam biosynthesis; Lysine biosynthesis; Arginine and proline metabolism; Histidine metabolism; beta-Alanine metabolism; Cyanoamino acid metabolism; D-Amino acid metabolism; Glutathione metabolism; Amino sugar and nucleotide sugar metabolism; Pyruvate metabolism; Glyoxylate and dicarboxylate metabolism; Butanoate metabolism; C5-Branched dibasic acid metabolism; Nicotinate and nicotinamide metabolism; Pantothenate and CoA biosynthesis; Porphyrin metabolism; Nitrogen metabolism
